A KEGG organism pathway
Organism: Onychostoma macrolepis (Eukaryotes > Animals > Fishes > Cypriniformes)
Projected from a reference pathway through KEGG orthologs, so not all of it need apply to this organism.

## Reactions
* 1D-myo-Inositol 3-phosphate => myo-Inositol. 1D-myo-Inositol 3-phosphate + H2O <=> myo-Inositol + Orthophosphate (R01187, EC 3.1.3.25). Catalysed by myo-inositol-1(or 4)-monophosphatase: impa1 (131527758), impa2 (131533377).
* myo-Inositol + CDP-diacylglycerol => 1-Phosphatidyl-D-myo-inositol. CDP-diacylglycerol + myo-Inositol <=> CMP + 1-Phosphatidyl-D-myo-inositol (R01802, EC 2.7.8.11). Catalysed by CDP-diacylglycerol--inositol 3-phosphatidyltransferase: cdipt (131536253).
* 1-Phosphatidyl-D-myo-inositol => 1,2-Diacyl-sn-glycerol + Inositol 1-phosphate. 1-Phosphatidyl-D-myo-inositol + H2O <=> Inositol 1-phosphate + 1,2-Diacyl-sn-glycerol (R03332, EC 3.1.4.11). Catalysed by phosphatidylinositol phospholipase C, gamma-1: plcg1 (131531605); phosphatidylinositol phospholipase C, delta: plcd4a (131530368), plcd1b (131531580), plcd1a (131532909), plcd3a (131536305), plcd4b (131546657), plcd3b (131550952); phosphatidylinositol phospholipase C, beta: plcb4a (131522772), 131522774, plcb2 (131522892), plcb4b (131527425), plcb1l (131527426), plcb3 (131543713); phosphatidylinositol phospholipase C, gamma-2: plcg2 (131524740); phosphatidylinositol phospholipase C, epsilon: plce1 (131550859).
* Inositol 1-phosphate => myo-Inositol. Inositol 1-phosphate + H2O <=> myo-Inositol + Orthophosphate (R01185, EC 3.1.3.25). Catalysed by myo-inositol-1(or 4)-monophosphatase: impa1, impa2.
* 1,2-Diacyl-sn-glycerol => Phosphatidate. ATP + 1,2-Diacyl-sn-glycerol <=> ADP + Phosphatidate (R02240, EC 2.7.1.107). Catalysed by diacylglycerol kinase (ATP): 131520300, dgkb (131520332), dgkaa (131532121), dgkzb (131534056), dgki (131538577), dgke (131542205), dgkza (131543690), si:dkey-172j4.3 (131543977), dgkh (131546883), dgkg (131547141), dgkab (131549482), 131553654.
* Phosphatidate => CDP-diacylglycerol. CTP + Phosphatidate <=> Diphosphate + CDP-diacylglycerol (R01799, EC 2.7.7.41). Catalysed by phosphatidate cytidylyltransferase: cds2 (131540291), cds1 (131540775).
* 1-Phosphatidyl-D-myo-inositol => 1-Phosphatidyl-1D-myo-inositol 4-phosphate. ATP + 1-Phosphatidyl-D-myo-inositol <=> ADP + 1-Phosphatidyl-1D-myo-inositol 4-phosphate (R03361, EC 2.7.1.67). Catalysed by phosphatidylinositol 4-kinase A: pi4kab (131545502), pi4kaa (131548213); phosphatidylinositol 4-kinase type 2: pi4k2b (131538618), pi4k2a (131541192); phosphatidylinositol 4-kinase B: pi4kb (131521798).
* 1-Phosphatidyl-1D-myo-inositol 4-phosphate => 1-Phosphatidyl-D-myo-inositol 4,5-bisphosphate. ATP + 1-Phosphatidyl-1D-myo-inositol 4-phosphate <=> ADP + 1-Phosphatidyl-D-myo-inositol 4,5-bisphosphate (R03469, EC 2.7.1.68). Catalysed by 1-phosphatidylinositol-4-phosphate 5-kinase: pip5k1ab (131521782), pip5k1cb (131522054), pip5k1aa (131526074), pip5k1ca (131530646), pip5k1bb (131546110), pip5k1ba (131548671).
* 1-Phosphatidyl-D-myo-inositol 4,5-bisphosphate => D-myo-Inositol 1,4,5-trisphosphate + 1,2-Diacyl-sn-glycerol. 1-Phosphatidyl-D-myo-inositol 4,5-bisphosphate + H2O <=> D-myo-Inositol 1,4,5-trisphosphate + 1,2-Diacyl-sn-glycerol (R03435, EC 3.1.4.11). Catalysed by phosphatidylinositol phospholipase C, gamma-1: plcg1; phosphatidylinositol phospholipase C, delta: plcd4a, plcd1b, plcd1a, plcd3a, plcd4b, plcd3b; phosphatidylinositol phospholipase C, beta: plcb4a, 131522774, plcb2, plcb4b, plcb1l, plcb3; phosphatidylinositol phospholipase C, gamma-2: plcg2; phosphatidylinositol phospholipase C, epsilon: plce1.
* D-myo-Inositol 1,4,5-trisphosphate => 1D-myo-Inositol 1,4-bisphosphate. D-myo-Inositol 1,4,5-trisphosphate + H2O <=> 1D-myo-Inositol 1,4-bisphosphate + Orthophosphate (R03394, EC 3.1.3.56). Catalysed by inositol polyphosphate 5-phosphatase INPP5A: inpp5l (131545354), 131551795.
* 1D-myo-Inositol 1,4-bisphosphate => myo-Inositol 4-phosphate. 1D-myo-Inositol 1,3,4-trisphosphate + H2O <=> D-myo-Inositol 3,4-bisphosphate + Orthophosphate (R03427, EC 3.1.3.57). Catalysed by inositol polyphosphate 1-phosphatase: inpp1 (131549425).
* myo-Inositol 4-phosphate => myo-Inositol. myo-Inositol 4-phosphate + H2O <=> myo-Inositol + Orthophosphate (R01186, EC 3.1.3.25). Catalysed by myo-inositol-1(or 4)-monophosphatase: impa1, impa2.
* D-myo-Inositol 1,4,5-trisphosphate => 1D-myo-Inositol 1,3,4,5-tetrakisphosphate. ATP + D-myo-Inositol 1,4,5-trisphosphate <=> ADP + 1D-myo-Inositol 1,3,4,5-tetrakisphosphate (R03433, EC 2.7.1.127). Catalysed by 1D-myo-inositol-triphosphate 3-kinase: itpka (131522994), itpkcb (131524435), itpkb (131526998), itpkca (131529453).
* 1D-myo-Inositol 1,3,4,5-tetrakisphosphate => 1D-myo-Inositol 1,3,4-trisphosphate. 1D-myo-Inositol 1,3,4,5-tetrakisphosphate + H2O <=> 1D-myo-Inositol 1,3,4-trisphosphate + Orthophosphate (R03430, EC 3.1.3.56). Catalysed by inositol polyphosphate 5-phosphatase INPP5A: inpp5l, 131551795.
* 1D-myo-Inositol 1,3,4-trisphosphate => D-myo-Inositol 3,4-bisphosphate. 1D-myo-Inositol 1,4-bisphosphate + H2O <=> myo-Inositol 4-phosphate + Orthophosphate (R03393, EC 3.1.3.57). Catalysed by inositol polyphosphate 1-phosphatase: inpp1.
* 1D-myo-Inositol 1,3,4-trisphosphate => 1D-myo-Inositol 1,3,4,6-tetrakisphosphate. ATP + 1D-myo-Inositol 1,3,4-trisphosphate <=> ADP + 1D-myo-Inositol 1,3,4,6-tetrakisphosphate (R03429, EC 2.7.1.159). Catalysed by inositol-1,3,4-trisphosphate 5/6-kinase / inositol-tetrakisphosphate 1-kinase: itpk1b (131522861), itpk1a (131527522).
* 1D-myo-Inositol 1,3,4,6-tetrakisphosphate => 1D-myo-Inositol 1,3,4,5,6-pentakisphosphate. ATP + 1D-myo-Inositol 1,3,4,6-tetrakisphosphate <=> ADP + 1D-myo-Inositol 1,3,4,5,6-pentakisphosphate (R03478, EC 2.7.1.140). Catalysed by inositol-polyphosphate multikinase: ipmkb (131551216), ipmka (131551718).
* 1D-myo-Inositol 1,3,4,5,6-pentakisphosphate => Phytic acid. Phytic acid + ADP <=> 1D-myo-Inositol 1,3,4,5,6-pentakisphosphate + ATP (R05202, EC 2.7.1.158). Catalysed by inositol-pentakisphosphate 2-kinase: ippk (131529753).
* Phytic acid => 1-Diphosinositol pentakisphosphate. ATP + Phytic acid <=> ADP + 1-Diphosinositol pentakisphosphate (R05799, EC 2.7.4.24). Catalysed by inositol-hexakisphosphate/diphosphoinositol-pentakisphosphate 1-kinase: ppip5k1b (131534399), ppip5k1a (131543769), ppip5k2 (131547847).
* 1-Diphosinositol pentakisphosphate => 1D-myo-Inositol 1,5-bis(diphosphate) 2,3,4,6-tetrakisphosphate. ATP + 1-Diphosinositol pentakisphosphate <=> ADP + 1D-myo-Inositol 1,5-bis(diphosphate) 2,3,4,6-tetrakisphosphate (R10548, EC 2.7.4.21). Catalysed by inositol-hexakisphosphate 5-kinase: ip6k1 (131530786), ip6k2b (131542627), ip6k2a (131542871).
* Phytic acid => 5-PP-InsP5. ATP + Phytic acid <=> ADP + 5-PP-InsP5 (R09087, EC 2.7.4.21). Catalysed by inositol-hexakisphosphate 5-kinase: ip6k1, ip6k2b, ip6k2a.
* 5-PP-InsP5 => 1D-myo-Inositol 1,5-bis(diphosphate) 2,3,4,6-tetrakisphosphate. ATP + 5-PP-InsP5 <=> ADP + 1D-myo-Inositol 1,5-bis(diphosphate) 2,3,4,6-tetrakisphosphate (R08964, EC 2.7.4.24). Catalysed by inositol-hexakisphosphate/diphosphoinositol-pentakisphosphate 1-kinase: ppip5k1b, ppip5k1a, ppip5k2.
* 1D-myo-Inositol 1,3,4-trisphosphate => D-myo-Inositol 1,3-bisphosphate. 1D-myo-Inositol 1,3,4-trisphosphate + H2O <=> D-myo-Inositol 1,3-bisphosphate + Orthophosphate (R10950, EC 3.1.3.66). Catalysed by inositol polyphosphate-4-phosphatase: inpp4ab (131542201), inpp4b (131546126), inpp4aa (131546753).
* D-myo-Inositol 1,3-bisphosphate => Inositol 1-phosphate. D-myo-Inositol 1,3-bisphosphate + H2O <=> Inositol 1-phosphate + Orthophosphate (R03330, EC 3.1.3.64). Catalysed by myotubularin: mtm1 (131544458).
* 1D-myo-Inositol 1,3,4,5-tetrakisphosphate => 1D-myo-Inositol 1,3,4,5,6-pentakisphosphate. ATP + 1D-myo-Inositol 1,3,4,5-tetrakisphosphate <=> ADP + 1D-myo-Inositol 1,3,4,5,6-pentakisphosphate (R10953, EC 2.7.1.151). Catalysed by inositol-polyphosphate multikinase: ipmkb, ipmka.
* D-myo-Inositol 1,4,5-trisphosphate => 1D-myo-Inositol 1,4,5,6-tetrakisphosphate. ATP + D-myo-Inositol 1,4,5-trisphosphate <=> ADP + 1D-myo-Inositol 1,4,5,6-tetrakisphosphate (R05800, EC 2.7.1.151). Catalysed by inositol-polyphosphate multikinase: ipmkb, ipmka.
* 1D-myo-Inositol 1,4,5,6-tetrakisphosphate => 1D-myo-Inositol 1,3,4,5,6-pentakisphosphate. ATP + 1D-myo-Inositol 1,4,5,6-tetrakisphosphate <=> ADP + 1D-myo-Inositol 1,3,4,5,6-pentakisphosphate (R05801, EC 2.7.1.151). Catalysed by inositol-polyphosphate multikinase: ipmkb, ipmka.
* 1-Phosphatidyl-D-myo-inositol 4,5-bisphosphate => 1-Phosphatidyl-1D-myo-inositol 4-phosphate. 1-Phosphatidyl-D-myo-inositol 4,5-bisphosphate + H2O <=> 1-Phosphatidyl-1D-myo-inositol 4-phosphate + Orthophosphate (R04404, EC 3.1.3.36). Catalysed by inositol polyphosphate 5-phosphatase INPP5B/F: inpp5b (131521420), ocrl (131553242); inositol polyphosphate 5-phosphatase INPP5E: inpp5e (131540423); synaptojanin: synj1 (131548112).
* 1-Phosphatidyl-1D-myo-inositol 4-phosphate => 1-Phosphatidyl-1D-myo-inositol 3,4-bisphosphate. ATP + 1-Phosphatidyl-1D-myo-inositol 4-phosphate <=> ADP + 1-Phosphatidyl-1D-myo-inositol 3,4-bisphosphate (R05795, EC 2.7.1.154). Catalysed by phosphatidylinositol-4-phosphate 3-kinase: pik3c2g (131524177), pik3c2a (131524214), pik3c2b (131549317); phosphoinositide-3-kinase regulatory subunit alpha/beta/delta: pik3r1 (131540458), pik3r3b (131541975), pik3r2 (131552189).
* 1-Phosphatidyl-1D-myo-inositol 3,4-bisphosphate => 1-Phosphatidyl-1D-myo-inositol 3-phosphate. D-myo-Inositol 3,4-bisphosphate + H2O <=> 1D-myo-Inositol 3-phosphate + Orthophosphate (R04372, EC 3.1.3.66). Catalysed by inositol polyphosphate-4-phosphatase: inpp4ab, inpp4b, inpp4aa.
* 1-Phosphatidyl-1D-myo-inositol 3-phosphate => 1-Phosphatidyl-D-myo-inositol. 1-Phosphatidyl-1D-myo-inositol 3-phosphate + H2O <=> 1-Phosphatidyl-D-myo-inositol + Orthophosphate (R03363, EC 3.1.3.64, 3.1.3.67). Catalysed by myotubularin: mtm1; phosphatidylinositol-3,4,5-trisphosphate 3-phosphatase and dual-specificity protein phosphatase PTEN: ptena (131523186), ptenb (131550661).
* 1-Phosphatidyl-D-myo-inositol => 1-Phosphatidyl-1D-myo-inositol 3-phosphate. ATP + 1-Phosphatidyl-D-myo-inositol <=> ADP + 1-Phosphatidyl-1D-myo-inositol 3-phosphate (R03362, EC 2.7.1.137, 2.7.1.154). Catalysed by phosphatidylinositol 3-kinase: pik3c3 (131544716); phosphatidylinositol-4-phosphate 3-kinase: pik3c2g, pik3c2a, pik3c2b; phosphoinositide-3-kinase regulatory subunit alpha/beta/delta: pik3r1, pik3r3b, pik3r2.
* 1-Phosphatidyl-1D-myo-inositol 3-phosphate => 1-Phosphatidyl-1D-myo-inositol 3,5-bisphosphate. ATP + 1-Phosphatidyl-1D-myo-inositol 3-phosphate <=> ADP + 1-Phosphatidyl-1D-myo-inositol 3,5-bisphosphate (R05802, EC 2.7.1.150). Catalysed by 1-phosphatidylinositol-3-phosphate 5-kinase: pikfyve (131547024).
* 1-Phosphatidyl-1D-myo-inositol 3,5-bisphosphate => 1-Phosphatidyl-1D-myo-inositol 5-phosphate. 1-Phosphatidyl-1D-myo-inositol 3,5-bisphosphate + H2O <=> 1-Phosphatidyl-1D-myo-inositol 5-phosphate + Orthophosphate (R10928, EC 3.1.3.95). Catalysed by myotubularin: mtm1; myotubularin-related protein 1/2: mtmr1b (131529117), mtmr2 (131541126), mtmr1a (131543442); myotubularin-related protein 3/4: 131541111, mtmr4 (131541333), mtmr3 (131545491); myotubularin-related protein 6/7/8: mtmr6 (131533289), mtmr7b (131541372), mtmr8 (131541638), mtmr7a (131553003); myotubularin-related protein 14: mtmr14 (131542417).
* 1-Phosphatidyl-1D-myo-inositol 5-phosphate => 1-Phosphatidyl-D-myo-inositol 4,5-bisphosphate. ATP + 1-Phosphatidyl-1D-myo-inositol 5-phosphate <=> ADP + 1-Phosphatidyl-D-myo-inositol 4,5-bisphosphate (R05803, EC 2.7.1.149). Catalysed by 1-phosphatidylinositol-5-phosphate 4-kinase: pip4k2ab (131527675), pip4k2ca (131531497), pip4k2aa (131533194), pip4k2cb (131549543).
* 1-Phosphatidyl-D-myo-inositol 4,5-bisphosphate => Phosphatidylinositol-3,4,5-trisphosphate. ATP + 1-Phosphatidyl-D-myo-inositol 4,5-bisphosphate <=> ADP + Phosphatidylinositol-3,4,5-trisphosphate (R04545, EC 2.7.1.153). Catalysed by phosphatidylinositol-4,5-bisphosphate 3-kinase catalytic subunit alpha/beta/delta: zgc:158659 (131532182), pik3cd (131532482), pik3ca (131549562), pik3cb (131554420); phosphoinositide-3-kinase regulatory subunit alpha/beta/delta: pik3r1, pik3r3b, pik3r2.
* Phosphatidylinositol-3,4,5-trisphosphate => 1-Phosphatidyl-D-myo-inositol 4,5-bisphosphate. Phosphatidylinositol-3,4,5-trisphosphate + H2O <=> 1-Phosphatidyl-D-myo-inositol 4,5-bisphosphate + Orthophosphate (R04513, EC 3.1.3.67). Catalysed by phosphatidylinositol-3,4,5-trisphosphate 3-phosphatase and dual-specificity protein phosphatase PTEN: ptena, ptenb.
* 1-Phosphatidyl-D-myo-inositol 4,5-bisphosphate => 1-Phosphatidyl-1D-myo-inositol 5-phosphate. 1-Phosphatidyl-D-myo-inositol 4,5-bisphosphate + H2O <=> 1-Phosphatidyl-1D-myo-inositol 5-phosphate + Orthophosphate (R08981, EC 3.1.3.78). Catalysed by phosphatidylinositol-4,5-bisphosphate 4-phosphatase: pip4p2 (131525353), pip4p1b (131540332), pip4p1a (131550884).
* Phosphatidylinositol-3,4,5-trisphosphate => 1-Phosphatidyl-1D-myo-inositol 3,4-bisphosphate. Phosphatidylinositol-3,4,5-trisphosphate + H2O <=> 1-Phosphatidyl-1D-myo-inositol 3,4-bisphosphate + Orthophosphate (R09827, EC 3.1.3.36, 3.1.3.86). Catalysed by inositol polyphosphate 5-phosphatase INPP5B/F: inpp5b, ocrl; phosphatidylinositol-3,4,5-trisphosphate 5-phosphatase 1: inpp5d (131542896); phosphatidylinositol-3,4,5-trisphosphate 5-phosphatase 2: inppl1b (131553712), inppl1a (131554349); inositol polyphosphate 5-phosphatase INPP5E: inpp5e; synaptojanin: synj1.
* 1-Phosphatidyl-1D-myo-inositol 3,4-bisphosphate => 1-Phosphatidyl-1D-myo-inositol 4-phosphate. 1-Phosphatidyl-1D-myo-inositol 3,4-bisphosphate + H2O <=> 1-Phosphatidyl-1D-myo-inositol 4-phosphate + Orthophosphate (R06875, EC 3.1.3.64). Catalysed by myotubularin: mtm1.
* 1-Phosphatidyl-1D-myo-inositol 4-phosphate => 1,2-Diacyl-sn-glycerol + 1D-myo-Inositol 1,4-bisphosphate. 1-Phosphatidyl-1D-myo-inositol 4-phosphate + H2O <=> 1D-myo-Inositol 1,4-bisphosphate + 1,2-Diacyl-sn-glycerol (R10952, EC 3.1.4.11). Catalysed by phosphatidylinositol phospholipase C, gamma-1: plcg1; phosphatidylinositol phospholipase C, delta: plcd4a, plcd1b, plcd1a, plcd3a, plcd4b, plcd3b; phosphatidylinositol phospholipase C, beta: plcb4a, 131522774, plcb2, plcb4b, plcb1l, plcb3; phosphatidylinositol phospholipase C, gamma-2: plcg2; phosphatidylinositol phospholipase C, epsilon: plce1.
* 1-Phosphatidyl-1D-myo-inositol 4-phosphate => 1-Phosphatidyl-D-myo-inositol. 1-Phosphatidyl-1D-myo-inositol 4-phosphate + H2O <=> 1-Phosphatidyl-D-myo-inositol + Orthophosphate (R11680, EC 3.1.3.-). Catalysed by phosphatidylinositol 4-phosphatase: sacm1lb (131522215), sacm1la (131525458); phosphatidylinositol 4-phosphatase: inpp5f (131552235).
* 1-Phosphatidyl-D-myo-inositol => 1-Phosphatidyl-1D-myo-inositol 5-phosphate. ATP + 1-Phosphatidyl-D-myo-inositol <=> ADP + 1-Phosphatidyl-1D-myo-inositol 5-phosphate (R10951, EC 2.7.1.150). Catalysed by 1-phosphatidylinositol-3-phosphate 5-kinase: pikfyve.

## Other genes on the map
* calm1a (131522864): calmodulin-1a [K02183]
* calm1b (131527089): calmodulin-1b [K02183]
* calm3b (131528884): calmodulin 3b (phosphorylase kinase, delta) [K02183]
* calml4b (131534460): calmodulin-like protein 4 isoform X1 [K02183]
* calml4a (131543599): calmodulin-like protein 4a [K02183]
* calm2b (131551280): calmodulin 2b, (phosphorylase kinase, delta) [K02183]
* calm2a (131552238): calmodulin 2a (phosphorylase kinase, delta) [K02183]
* calm3a (131554150): calmodulin 3a (phosphorylase kinase, delta) [K02183]
* prkcab (131535943): protein kinase C alpha type isoform X1 [K02677; EC 2.7.11.13]
* prkcaa (131542168): protein kinase C, alpha, a isoform X1 [K02677; EC 2.7.11.13]
* itpr1a (131541884): inositol 1,4,5-trisphosphate receptor type 1 isoform X1 [K04958]
* itpr1b (131548898): inositol 1,4,5-trisphosphate receptor type 1 [K04958]
* itpr2 (131524125): inositol 1,4,5-trisphosphate receptor type 2 [K04959]
* itpr3 (131546325): inositol 1,4,5-trisphosphate receptor type 3 [K04960]
* bpnt2 (131520365): inositol monophosphatase 3 [K15759; EC 3.1.3.7]
* prkcbb (131536620): protein kinase C beta type isoform X1 [K19662; EC 2.7.11.13]
* prkcba (131539492): protein kinase C, beta a isoform X1 [K19662; EC 2.7.11.13]
* prkcg (131521212): protein kinase C alpha type isoform X1 [K19663; EC 2.7.11.13]

The pathway described above: Phosphatidylinositol signaling system - Onychostoma macrolepis
KEGG pathway omc04070
Class: Environmental Information Processing > Signal transduction
